Lipid IV(A) biosynthesis in Helicobacter marmotae

Class: Glycolipid biosynthesis. Proteins placed by automatic annotation (unreviewed entries).

Sub-pathway: lipid IV(A) from (3R)-3-hydroxytetradecanoyl-[acyl-carrier-protein] and UDP-N-acetyl-alpha-D-glucosamine
Step 1 of 6: acyl-[acyl-carrier-protein]--UDP-N-acetylglucosamine O-acyltransferase (EC 2.3.1.129). Genes: lpxA (CQA63_08135, A0A3D8I395)
  a (3R)-hydroxyacyl-[ACP] + UDP-N-acetyl-alpha-D-glucosamine = a UDP-3-O-[(3R)-3-hydroxyacyl]-N-acetyl-alpha-D-glucosamine + holo-[ACP] [RHEA:67812]
Step 2 of 6: UDP-3-O-acyl-N-acetylglucosamine deacetylase (EC 3.5.1.108). Genes: lpxC (CQA63_06720, A0A3D8I3W4)
  a UDP-3-O-[(3R)-3-hydroxyacyl]-N-acetyl-alpha-D-glucosamine + H2O = a UDP-3-O-[(3R)-3-hydroxyacyl]-alpha-D-glucosamine + acetate [RHEA:67816]
Step 6 of 6: tetraacyldisaccharide 4'-kinase (EC 2.7.1.130). Genes: lpxK (CQA63_07160, A0A3D8I2V2)
  a lipid A disaccharide + ATP = a lipid IVA + ADP + H(+) [RHEA:67840]
